Organism: Streptomyces tsukubensis NRRL18488. Proteins placed by automatic annotation (unreviewed entries).

Member: aconitate hydratase (EC 4.2.1.3). Genes: acnA (STSU_006395, I2N8B3)
  citrate = D-threo-isocitrate [RHEA:10336]
Member: methylisocitrate lyase (EC 4.1.3.30). Genes: prpB (STSU_003270, I2NA88)
  (2S,3R)-3-hydroxybutane-1,2,3-tricarboxylate = pyruvate + succinate [RHEA:16809]
Member: 3-isopropylmalate dehydratase (EC 4.2.1.33). Genes: leuC (STSU_008915, I2N700)
  (2R,3S)-3-isopropylmalate = (2S)-2-isopropylmalate [RHEA:32287]

Pathway: propanoate degradation (organic acid metabolism) in Streptomyces tsukubensis NRRL18488.
